Target: Bcat2
Organism: Rattus norvegicus (translated from human by orthology)
Evidence: text mining, prediction, high-throughput screens or automatic expansion of pathway diagrams; not curated as such by hand
Identifier: A0A8I6AKN8

Text-mined or predicted regulation:
1. A6J6S3 acts on Bcat2 [REACH; PMID 34354601]
2. Transcription factors without a cited paper, each regulates transcription of Bcat2: A0A8I5ZJF5, A0A8I5ZRK7, A6IQQ6, Nfya, Tfap2a [ReMap, DoRothEA confidence D]; A0A8I5ZMQ8, E2f4, Egr1, Ets1, Gata3, Tfap2c, Zfp263 [PAZAR, DoRothEA confidence D]; A6JL80, Six5 [ARACNe-GTEx, ReMap, DoRothEA confidence C]; A6K2T4 [HOCOMOCO, ReMap, DoRothEA confidence C]; Hnf4a [HOCOMOCO, PAZAR, DoRothEA confidence C]; Maff [ENCODE-proximal]